Peptidoglycan recycling in Actinoallomurus bryophytorum

Class: Cell wall biogenesis. Proteins placed by automatic annotation (unreviewed entries).

Member: anhydro-N-acetylmuramic acid kinase (EC 2.7.1.170). Genes: anmK (FB559_8019, A0A543C110)
  1,6-anhydro-N-acetyl-beta-muramate + ATP + H2O = N-acetyl-D-muramate 6-phosphate + ADP + H(+) [RHEA:24952]
